Methylglyoxal degradation in Drosophila virilis

Class: Secondary metabolite metabolism. Proteins placed by automatic annotation (unreviewed entries).

Other members. Genes: Dvir\GJ20556 (Dvir_GJ20556, B4LMA0)
